# C5-Branched dibasic acid metabolism - Caldimicrobium thiodismutans
KEGG pathway cthi00660
Organism: Caldimicrobium thiodismutans (Prokaryotes > Bacteria > Thermodesulfobacteriota > Caldimicrobium)
Genes are placed on KEGG's reference pathway by orthology. The organism may not use every step.
Class: Metabolism > Carbohydrate metabolism

## Isoleucine biosynthesis, pyruvate => 2-oxobutanoate (module M00535, partly present)
Step 1: Pyruvate => (R)-2-Methylmalate. Reaction R07399. No gene is listed for this step.
Step 2: (R)-2-Methylmalate <=> 2-Methylmaleate. (R)-2-Methylmalate <=> 2-Methylmaleate + H2O (R03896, EC 4.2.1.35). Catalysed by 3-isopropylmalate/(R)-2-methylmalate dehydratase large subunit: THC_0566; 3-isopropylmalate/(R)-2-methylmalate dehydratase small subunit: THC_0563.
Step 3: 2-Methylmaleate <=> D-erythro-3-Methylmalate. 2-Methylmaleate + H2O <=> D-erythro-3-Methylmalate (R03898, EC 4.2.1.35). Catalysed by 3-isopropylmalate/(R)-2-methylmalate dehydratase large subunit: THC_0566; 3-isopropylmalate/(R)-2-methylmalate dehydratase small subunit: THC_0563.
Step 4: D-erythro-3-Methylmalate <=> 2-Oxobutanoate. 2-Oxobutanoate + CO2 + NADH + H+ <=> D-erythro-3-Methylmalate + NAD+ (R00994, EC 1.1.1.85). Catalysed by 3-isopropylmalate dehydrogenase: THC_1605.

## Further reactions
Pyruvate => (S)-2-Acetolactate. (S)-2-Acetolactate + CO2 <=> 2 Pyruvate (R00226, EC 2.2.1.6). Catalysed by acetolactate synthase I/II/III large subunit: THC_0456; acetolactate synthase I/III small subunit: THC_0455.
